# Cell cycle organisation > DNA replication > elongation > DNA-tracking platform > PCNA sliding clamp loader complex > component RFC2

Organism: Tripterygium wilfordii
Source: MapMan bin assignment (PLAZA 5.0)

Genes assigned to this bin (1):
- TWI60G0010

Identifier: 13.2.3.4.2.2
Parent bin: Cell cycle organisation > DNA replication > elongation > DNA-tracking platform > PCNA sliding clamp loader complex
